Pathway: Selenocompound metabolism - Kineococcus radiotolerans
KEGG pathway kra00450
Organism: Kineococcus radiotolerans (Prokaryotes > Bacteria > Actinomycetota > Kineococcus)
The steps and any description are KEGG's general ones. This genome's genes are matched to them by orthology.
Class: Metabolism > Metabolism of other amino acids

[Reactions]
L-Selenocysteine => L-Alanine + Hydrogen selenide. L-Selenocysteine + Reduced acceptor <=> Hydrogen selenide + L-Alanine + Acceptor (R03599, EC 4.4.1.16). Catalysed by cysteine desulfurase / selenocysteine lyase: Krad_3484.
Hydrogen selenide => Selenophosphoric acid. ATP + Hydrogen selenide + H2O <=> AMP + Selenophosphoric acid + Orthophosphate (R03595, EC 2.7.9.3). Catalysed by selenide, water dikinase: Krad_1607.
L-Seryl-tRNA(Sec) + Selenophosphoric acid => L-Selenocysteinyl-tRNA(Sec). L-Seryl-tRNA(Sec) + Selenophosphoric acid <=> L-Selenocysteinyl-tRNA(Sec) + Orthophosphate (R08219, EC 2.9.1.1). Catalysed by L-seryl-tRNA(Ser) seleniumtransferase: Krad_1608.
L-Selenocysteine => L-Selenocystathionine. O-Phosphorylhomoserine + L-Selenocysteine <=> L-Selenocystathionine + Orthophosphate (R04944, EC 2.5.1.48). Catalysed by cystathionine gamma-synthase: Krad_1092, Krad_1362.
Selenohomocysteine => L-Selenomethionine. Selenohomocysteine + 5-Methyltetrahydropteroyltri-L-glutamate <=> L-Selenomethionine + Tetrahydropteroyltri-L-glutamate (R09365, EC 2.1.1.14). Catalysed by 5-methyltetrahydropteroyltriglutamate--homocysteine methyltransferase: Krad_0937, Krad_3475.
L-Selenomethionine => Selenomethionyl-tRNA(Met). ATP + L-Selenomethionine + tRNA(Met) <=> AMP + Diphosphate + Selenomethionyl-tRNA(Met) (R04773, EC 6.1.1.10). Catalysed by methionyl-tRNA synthetase: Krad_1042.
L-Selenocysteine => L-Selenocystathionine. O-Succinyl-L-homoserine + L-Selenocysteine <=> L-Selenocystathionine + Succinate (R04946, EC 2.5.1.48). Catalysed by cystathionine gamma-synthase: Krad_1092, Krad_1362.
Selenate => Selenite. Selenite + H2O + Ferricytochrome c <=> Selenate + Ferrocytochrome c (R07229, EC 1.97.1.9). Catalysed by putative selenate reductase molybdopterin-binding subunit: Krad_2075.
Selenite => Hydrogen selenide. Hydrogen selenide + 3 NADP+ + 3 H2O <=> Selenite + 3 NADPH + 5 H+ (R03596, EC 1.8.1.9). Catalysed by thioredoxin reductase (NADPH): Krad_0457, Krad_2298, Krad_4503.
Methylselenic acid => Methaneselenol. 2 NADPH + 2 H+ + Methylselenic acid <=> 2 NADP+ + 2 H2O + Methaneselenol (R09372, EC 1.8.1.9). Catalysed by thioredoxin reductase (NADPH): Krad_0457, Krad_2298, Krad_4503.
